One subsystem of EMBL GEMs Natronincola peptidivorans DSM 18979, a genome-scale metabolic model of Natronincola peptidivorans DSM 18979: 3 reactions.
The model file names no subsystems; reactions are grouped by the subsystem or pathway that their identifiers have in BiGG, VMH, KEGG or MetaCyc, so a group may be only a fragment of its pathway.

1. Galactose 1 phosphate uridylyltransferase, EC 2.7.7.64
   Alpha-D-Galactose 1-phosphate + H+ + UTP ⇌ Diphosphate + UDPgalactose  (cytosol)

2. Beta-glucuronidase (tryptophanyl)
   H2O + Tryptophanyl-beta-D-glucuronide → D-Glucuronate + H+ + L-Tryptophan  (cytosol)

3. Glucuronosyltransferase (tryptophanyl)
   L-Tryptophan + UDP-D-glucuronate ⇌ UDP + Tryptophanyl-beta-D-glucuronide  (cytosol)

Subsystem: Galactose metabolism